Lentigo
Mus musculus, Rat Genome Database disease ontology annotations

Small circumscribed melanoses resembling, but differing histologically from, freckles. The concept includes senile lentigo ('liver spots') and nevoid lentigo (nevus spilus, lentigo simplex) and may also occur in association with multiple congenital defects or congenital syndromes (e.g., Peutz-Jeghers syndrome).

Identifier: DOID:9000319
Synonyms: Lentigines; Lentiginoses; Lentiginosis; Lentigos
Parent terms: is a Melanosis
Child terms with annotated genes: Noonan syndrome with multiple lentigines (6); Peutz-Jeghers syndrome (2)
Evidence codes: ISO sequence orthology

Genes annotated directly (1):
- Hgf (hepatocyte growth factor): ISO PMID:20662835

Further genes annotated to more specific terms (8):
Braf Defa21 Epha2 Map2k2 Pten Ptpn11 Raf1 Stk11
